Organism: Homo sapiens
Evidence: text mining, prediction, high-throughput screens or automatic expansion of pathway diagrams; not curated as such by hand

Text-mined or predicted regulation:
Transcription factors without a cited paper, each regulates transcription of [this gene product]: CTCF [ENCODE-proximal, PAZAR, DoRothEA confidence D]; CXXC4, NFYB, SIX5 [ReMap, DoRothEA confidence D]; EGR1, ETS1, FOXP1, GATA3, MITF, TFAP2C, ZNF263 [PAZAR, DoRothEA confidence D]; ELF1, RAD21, YY1 [ENCODE-proximal]

Target: CATSPERG
Identifier: Q6ZRH7
Protein name: Cation channel sperm-associated auxiliary subunit gamma